Organism: Heyndrickxia sporothermodurans. Proteins placed by automatic annotation (unreviewed entries).

Sub-pathway: L-valine from pyruvate
Step 1 of 4: acetolactate synthase (EC 2.2.1.6). Genes: B4102_1783 (A0A150LGA2), B4102_1782 (A0A150LHE0)
  2 pyruvate + H(+) = (2S)-2-acetolactate + CO2 [RHEA:25249]
Step 2 of 4: ketol-acid reductoisomerase (NADP(+)) (EC 1.1.1.86); ketol-acid reductoisomerase [NAD(P)(+)] (EC 1.1.1.383). Genes: ilvC (B4102_1784, A0A150LG94)
  (2R)-2,3-dihydroxy-3-methylbutanoate + NADP(+) = (2S)-2-acetolactate + NADPH + H(+) [RHEA:22068]
  (2R,3R)-2,3-dihydroxy-3-methylpentanoate + NADP(+) = (S)-2-ethyl-2-hydroxy-3-oxobutanoate + NADPH + H(+) [RHEA:13493]
Step 3 of 4: dihydroxy-acid dehydratase (EC 4.2.1.9). Genes: ilvD (B4102_1781, A0A150LGJ4)
  (2R,3R)-2,3-dihydroxy-3-methylpentanoate = (S)-3-methyl-2-oxopentanoate + H2O [RHEA:27694]
  (2R)-2,3-dihydroxy-3-methylbutanoate = 3-methyl-2-oxobutanoate + H2O [RHEA:24809]
Step 4 of 4: branched-chain-amino-acid transaminase (EC 2.6.1.42). Genes: B4102_3367 (A0A150KTR0)
  L-leucine + 2-oxoglutarate = 4-methyl-2-oxopentanoate + L-glutamate [RHEA:18321]
  L-isoleucine + 2-oxoglutarate = (S)-3-methyl-2-oxopentanoate + L-glutamate [RHEA:24801]
  L-valine + 2-oxoglutarate = 3-methyl-2-oxobutanoate + L-glutamate [RHEA:24813]
Step 4 of 4: branched-chain-amino-acid transaminase (EC 2.6.1.42). Genes: ilvE (B4102_1780, A0A150LGF6)
  L-isoleucine + 2-oxoglutarate = (S)-3-methyl-2-oxopentanoate + L-glutamate [RHEA:24801]
  L-valine + 2-oxoglutarate = 3-methyl-2-oxobutanoate + L-glutamate [RHEA:24813]
  L-leucine + 2-oxoglutarate = 4-methyl-2-oxopentanoate + L-glutamate [RHEA:18321]

Pathway: L-valine biosynthesis (amino-acid biosynthesis) in Heyndrickxia sporothermodurans.
